Pantothenate/CoA biosynthesis in uncultured Gellertiella

Genome GCF_963457605.1 (Alphaproteobacteria); 7 of 13 orthologous groups present.

- PanB, Ketopantoate hydroxymethyltransferase (COG0413; EC 2.1.2.11): R2K59_RS04045 (WP_316654943.1, 276 aa)
  (6R)-5,10-methylene-5,6,7,8-tetrahydrofolate + 3-methyl-2-oxobutanoate + H2O = 2-dehydropantoate + (6S)-5,6,7,8-tetrahydrofolate
- GadA, Aspartate 1-decarboxylase (COG0076; EC 4.1.1.11): R2K59_RS10580 (WP_316651023.1, 479 aa), R2K59_RS16000 (WP_316653026.1, 487 aa)
  L-aspartate + H(+) = beta-alanine + CO2
- PanC, Pantothenate synthetase (pantoate--beta-alanine ligase, AMP-forming) (COG0414; EC 6.3.2.1): R2K59_RS04040 (WP_316654942.1, 291 aa)
  (R)-pantoate + beta-alanine + ATP = (R)-pantothenate + AMP + diphosphate + H(+)
- CoaA, Pantothenate kinase (COG1072; EC 2.7.1.33): R2K59_RS10710 (WP_316657049.1, 335 aa), R2K59_RS13370 (WP_316652043.1, 207 aa)
  (R)-pantothenate + ATP = (R)-4'-phosphopantothenate + ADP + H(+)
- CoaBC, Phosphopantothenoylcysteine synthetase (COG0452; EC 4.1.1.36;EC 6.3.2.5): R2K59_RS12800 (WP_316651819.1, 404 aa)
  N-[(R)-4-phosphopantothenoyl]-L-cysteine + H(+) = (R)-4'-phosphopantetheine + CO2; (R)-4'-phosphopantothenate + L-cysteine + CTP = N-[(R)-4-phosphopantothenoyl]-L-cysteine + CMP + diphosphate + H(+)
- CoaD, Phosphopantetheine adenylyltransferase (COG0669; EC 2.7.7.3): R2K59_RS01595 (WP_316654144.1, 165 aa)
  (R)-4'-phosphopantetheine + ATP + H(+) = 3'-dephospho-CoA + diphosphate
- CoaE, Dephospho-CoA kinase (COG0237; EC 2.7.1.24): R2K59_RS10530 (WP_316651004.1, 196 aa)
  3'-dephospho-CoA + ATP = ADP + CoA + H(+)
Not found in this genome: PanE (COG1893), PanD (COG0853), aPPS (COG1701), PanK (COG5146), PoK (COG1829), CAB4 (COG1019)
